A KEGG organism pathway
Organism: Garra rufa (doctor fish) (Eukaryotes > Animals > Fishes > Cypriniformes)
The steps and any description are KEGG's general ones. This genome's genes are matched to them by orthology.

[Genes]
- 141283427: alpha-(1,6)-fucosyltransferase-like [K00717; EC 2.4.1.68]
- 141288896: N-acetyllactosaminide beta-1,3-N-acetylglucosaminyltransferase [K00741; EC 2.4.1.149]
- 141293094: N-acetyllactosaminide beta-1,3-N-acetylglucosaminyltransferase [K00741; EC 2.4.1.149]
- b3gnt2b (141295792): N-acetyllactosaminide beta-1,3-N-acetylglucosaminyltransferase [K00741; EC 2.4.1.149]
- b3gnt2a (141336590): N-acetyllactosaminide beta-1,3-N-acetylglucosaminyltransferase [K00741; EC 2.4.1.149]
- 141347150: beta-galactoside alpha-2,3-sialyltransferase (sialyltransferase 4A) [K00780; EC 2.4.3.2, 2.4.3.4]
- st3gal3b (141344069): N-acetyllactosaminide alpha-2,3-sialyltransferase (sialyltransferase 6) [K00781; EC 2.4.3.6]
- st3gal3a (141346532): N-acetyllactosaminide alpha-2,3-sialyltransferase (sialyltransferase 6) [K00781; EC 2.4.3.6]
- st3gal2 (141345725): beta-galactoside alpha-2,3-sialyltransferase (sialyltransferase 4B) [K03368; EC 2.4.3.2, 2.4.3.4]
- chst2a (141344416): carbohydrate 6-sulfotransferase 2 [K04745; EC 2.8.2.-]
- b4galt1l (141288577): (RefSeq) beta-1,4-galactosyltransferase 1 [K07966; EC 2.4.1.22, 2.4.1.90, 2.4.1.38, 2.4.1.-]
- b4galt1 (141336507): (RefSeq) beta-1,4-galactosyltransferase 1 [K07966; EC 2.4.1.22, 2.4.1.90, 2.4.1.38, 2.4.1.-]
- b4galt3 (141290849): beta-1,4-galactosyltransferase 3 [K07968; EC 2.4.1.90, 2.4.1.38, 2.4.1.-]
- 141342626: beta-1,4-galactosyltransferase 3 [K07968; EC 2.4.1.90, 2.4.1.38, 2.4.1.-]
- 141284814: beta-1,4-galactosyltransferase 4 [K07969; EC 2.4.1.90, 2.4.1.275, 2.4.1.-]
- b4galt4 (141335356): beta-1,4-galactosyltransferase 4 [K07969; EC 2.4.1.90, 2.4.1.275, 2.4.1.-]
- b3gnt7l (141287580): beta-1,3-N-acetylglucosaminyltransferase 7 [K09664; EC 2.4.1.-]
- b3gnt7 (141332216): beta-1,3-N-acetylglucosaminyltransferase 7 [K09664; EC 2.4.1.-]
- chst6 (141302102): carbohydrate 6-sulfotransferase 6 [K09671; EC 2.8.2.-]

The pathway described above: Glycosaminoglycan biosynthesis - keratan sulfate - Garra rufa (doctor fish)
KEGG pathway grf00533
Class: Metabolism > Glycan biosynthesis and metabolism
